Organism: Humisphaera borealis. Proteins placed by automatic annotation (unreviewed entries).

Member: phosphate propanoyltransferase (EC 2.3.1.222). Genes: IPV69_01230 (A0A7M2X4D2)
  propanoyl-CoA + phosphate = propanoyl phosphate + CoA [RHEA:28046]

Pathway: 1,2-propanediol degradation (polyol metabolism) in Humisphaera borealis.
